Pathway: Lysine biosynthesis - Rhizobium sp. Kim5
KEGG pathway rhk00300
Organism: Rhizobium sp. Kim5 (Prokaryotes > Bacteria > Alphaproteobacteria > Rhizobium)
Genes are placed on KEGG's reference pathway by orthology. The organism may not use every step.
Class: Metabolism > Amino acid metabolism

Lysine biosynthesis, succinyl-DAP pathway, aspartate => lysine (module M00016, complete in this genome)
Step 1: L-Aspartate => 4-Phospho-L-aspartate. ATP + L-Aspartate <=> ADP + 4-Phospho-L-aspartate (R00480, EC 2.7.2.4). Catalysed by aspartate kinase: lysC (Kim5_CH04105).
Step 2: 4-Phospho-L-aspartate => L-Aspartate 4-semialdehyde. L-Aspartate 4-semialdehyde + Orthophosphate + NADP+ <=> 4-Phospho-L-aspartate + NADPH + H+ (R02291, EC 1.2.1.11). Catalysed by aspartate-semialdehyde dehydrogenase: asd (Kim5_CH04465).
Step 3: L-Aspartate 4-semialdehyde => (2S,4S)-4-Hydroxy-2,3,4,5-tetrahydrodipicolinate. L-Aspartate 4-semialdehyde + Pyruvate <=> (2S,4S)-4-Hydroxy-2,3,4,5-tetrahydrodipicolinate + H2O (R10147, EC 4.3.3.7). Catalysed by 4-hydroxy-tetrahydrodipicolinate synthase: Kim5_CH00628, dapA-3 (Kim5_CH03865), dapA-2 (Kim5_CH02997), Kim5_CH04236, dapA-1 (Kim5_CH01519), Kim5_PC00104, Kim5_PC00226, Kim5_PC00368, Kim5_PD00317.
Step 4: (2S,4S)-4-Hydroxy-2,3,4,5-tetrahydrodipicolinate => 2,3,4,5-Tetrahydrodipicolinate. 2,3,4,5-Tetrahydrodipicolinate + NAD+ + H2O <=> (2S,4S)-4-Hydroxy-2,3,4,5-tetrahydrodipicolinate + NADH + H+ (R04198, EC 1.17.1.8). Catalysed by 4-hydroxy-tetrahydrodipicolinate reductase: dapB-1 (Kim5_CH00188), dapB-2 (Kim5_CH02739). Alternatively: 2,3,4,5-Tetrahydrodipicolinate + NADP+ + H2O <=> (2S,4S)-4-Hydroxy-2,3,4,5-tetrahydrodipicolinate + NADPH + H+ (R04199, EC 1.17.1.8). Catalysed by 4-hydroxy-tetrahydrodipicolinate reductase: dapB-1, dapB-2.
Step 5: 2,3,4,5-Tetrahydrodipicolinate => N-Succinyl-2-L-amino-6-oxoheptanedioate. Succinyl-CoA + 2,3,4,5-Tetrahydrodipicolinate + H2O <=> CoA + N-Succinyl-2-L-amino-6-oxoheptanedioate (R04365, EC 2.3.1.117). Catalysed by 2,3,4,5-tetrahydropyridine-2,6-dicarboxylate N-succinyltransferase: dapD (Kim5_CH00439).
Step 6: N-Succinyl-2-L-amino-6-oxoheptanedioate <=> N-Succinyl-LL-2,6-diaminoheptanedioate. N-Succinyl-LL-2,6-diaminoheptanedioate + 2-Oxoglutarate <=> N-Succinyl-2-L-amino-6-oxoheptanedioate + L-Glutamate (R04475, EC 2.6.1.17). Catalysed by acetylornithine/N-succinyldiaminopimelate aminotransferase: argD (Kim5_CH00550).
Step 7: N-Succinyl-LL-2,6-diaminoheptanedioate => LL-2,6-Diaminoheptanedioate. N-Succinyl-LL-2,6-diaminoheptanedioate + H2O <=> Succinate + LL-2,6-Diaminoheptanedioate (R02734, EC 3.5.1.18). Catalysed by succinyl-diaminopimelate desuccinylase: dapE (Kim5_CH00438).
Step 8: LL-2,6-Diaminoheptanedioate <=> meso-2,6-Diaminoheptanedioate (R02735, EC 5.1.1.7). Catalysed by diaminopimelate epimerase: dapF (Kim5_CH04318).
Step 9: meso-2,6-Diaminoheptanedioate => L-Lysine. meso-2,6-Diaminoheptanedioate <=> L-Lysine + CO2 (R00451, EC 4.1.1.20). Catalysed by diaminopimelate decarboxylase: lysA (Kim5_CH04147).

Further reactions
  meso-2,6-Diaminoheptanedioate => UDP-N-acetylmuramoyl-L-alanyl-gamma-D-glutamyl-meso-2,6-diaminopimelate. ATP + UDP-N-acetylmuramoyl-L-alanyl-D-glutamate + meso-2,6-Diaminoheptanedioate <=> ADP + Orthophosphate + UDP-N-acetylmuramoyl-L-alanyl-gamma-D-glutamyl-meso-2,6-diaminopimelate (R02788, EC 6.3.2.13). Catalysed by UDP-N-acetylmuramoyl-L-alanyl-D-glutamate--2,6-diaminopimelate ligase: murE (Kim5_CH03065).
  UDP-N-acetylmuramoyl-L-alanyl-gamma-D-glutamyl-meso-2,6-diaminopimelate => UDP-N-acetylmuramoyl-L-alanyl-D-glutamyl-6-carboxy-L-lysyl-D-alanyl-D-alanine. ATP + UDP-N-acetylmuramoyl-L-alanyl-gamma-D-glutamyl-meso-2,6-diaminopimelate + D-Alanyl-D-alanine <=> ADP + Orthophosphate + UDP-N-acetylmuramoyl-L-alanyl-D-glutamyl-6-carboxy-L-lysyl-D-alanyl-D-alanine (R04617, EC 6.3.2.10). Catalysed by UDP-N-acetylmuramoyl-tripeptide--D-alanyl-D-alanine ligase: murF (Kim5_CH03064).
  L-Homoserine <=> L-Aspartate 4-semialdehyde. L-Homoserine + NAD+ <=> L-Aspartate 4-semialdehyde + NADH + H+ (R01773, EC 1.1.1.3). Catalysed by homoserine dehydrogenase: hom-2 (Kim5_CH03859), hom-1 (Kim5_CH02015).
  L-Homoserine <=> L-Aspartate 4-semialdehyde. L-Homoserine + NADP+ <=> L-Aspartate 4-semialdehyde + NADPH + H+ (R01775, EC 1.1.1.3). Catalysed by homoserine dehydrogenase: hom-2, hom-1.

Modules complete in this genome
  Lysine biosynthesis, succinyl-DAP pathway, aspartate => lysine (M00016)
